Organism: Metarhizium robertsii ARSEF 23. Proteins placed by automatic annotation (unreviewed entries).

Member: tetrahydrofolate synthase (EC 6.3.2.17). Genes: MAA_00757 (E9EN06), MAA_00758 (E9EN07)
  (6S)-5,6,7,8-tetrahydrofolyl-(gamma-L-Glu)(n) + L-glutamate + ATP = (6S)-5,6,7,8-tetrahydrofolyl-(gamma-L-Glu)(n+1) + ADP + phosphate + H(+) [RHEA:10580]
Other members. Genes: MAA_03215 (E9ET15)

Pathway: tetrahydrofolylpolyglutamate biosynthesis (cofactor biosynthesis) in Metarhizium robertsii ARSEF 23.
